Translation factors in Glaciimonas PAMC28666

Genome GCF_016917355.1 (Betaproteobacteria); 11 of 21 orthologous groups present.

- TufA, Translation elongation factor EF-Tu, a GTPase (COG0050): JQN73_RS09840 (WP_205322864.1, 399 aa)
- Pth, Peptidyl-tRNA hydrolase (COG0193; EC 3.1.1.29): JQN73_RS11040 (WP_205323059.1, 194 aa)
- PrfA, Protein chain release factor RF1 (COG0216): JQN73_RS06450 (WP_205322283.1, 360 aa)
- Efp, Translation elongation factor P (EF-P)/translation initiation factor 5A (eIF-5A) (COG0231): JQN73_RS02210 (WP_205321493.1, 191 aa)
- Tsf, Translation elongation factor EF-Ts (COG0264): JQN73_RS17920 (WP_205320325.1, 293 aa)
- InfC, Translation initiation factor IF-3 (COG0290): JQN73_RS02710 (WP_108439777.1, 173 aa)
- FusA, Translation elongation factor EF-G, a GTPase (COG0480): JQN73_RS09910 (WP_205322874.1, 701 aa), JQN73_RS21875 (WP_205321003.1, 699 aa)
- InfB, Translation initiation factor IF-2, a GTPase (COG0532): JQN73_RS14185 (WP_205319525.1, 957 aa)
- PrfB, Protein chain release factor PrfB (COG1186): JQN73_RS17100 (WP_205320138.1, 367 aa), JQN73_RS22350 (WP_240162365.1, 145 aa)
- SelB, Selenocysteine-specific translation elongation factor SelB (COG3276): JQN73_RS21405 (WP_205320921.1, 668 aa)
- PrfC, Peptide chain release factor RF-3 (COG4108): JQN73_RS02535 (WP_240162401.1, 577 aa)
Not found in this genome: SUI1 (COG0023), InfA (COG0361), SUI2 (COG1093), GCD2 (COG1184), eRF1 (COG1503), GCD7 (COG1601), TIF6 (COG1976), EFB1 (COG2092), TEF1 (COG5256), GCD11 (COG5257)
